Pathway: Folate biosynthesis - Rhodobacteraceae bacterium SC52
KEGG pathway faq00790
Organism: Rhodobacteraceae bacterium SC52 (Prokaryotes > Bacteria > Alphaproteobacteria > unclassified Paracoccaceae)
The steps and any description are KEGG's general ones. This genome's genes are matched to them by orthology.
Only part of this genome's gene assignments is listed here.
Class: Metabolism > Metabolism of cofactors and vitamins

## Molybdenum cofactor biosynthesis, GTP => molybdenum cofactor (module M00880, complete in this genome)
1. GTP => (8S)-3',8-Cyclo-7,8-dihydroguanosine 5'-triphosphate. GTP + S-Adenosyl-L-methionine + Reduced acceptor <=> (8S)-3',8-Cyclo-7,8-dihydroguanosine 5'-triphosphate + 5'-Deoxyadenosine + L-Methionine + Acceptor (R09394, EC 4.1.99.22). Catalysed by GTP 3',8-cyclase: moaA (G5B39_00640).
2. (8S)-3',8-Cyclo-7,8-dihydroguanosine 5'-triphosphate => Precursor Z. (8S)-3',8-Cyclo-7,8-dihydroguanosine 5'-triphosphate + H2O <=> Precursor Z + Diphosphate (R11372, EC 4.6.1.17). Catalysed by cyclic pyranopterin monophosphate synthase: moaC (G5B39_12145).
3. Precursor Z => Molybdopterin. Precursor Z + 2 Thiocarboxy-[sulfur-carrier protein] <=> Molybdopterin + 2 Sulfur-carrier protein (R09395, EC 2.8.1.12). Catalysed by molybdopterin synthase catalytic subunit: G5B39_04440.
4. Molybdopterin => Adenylated molybdopterin. ATP + Molybdopterin <=> Diphosphate + Adenylated molybdopterin (R09726, EC 2.7.7.75). Catalysed by molybdopterin adenylyltransferase: moaB (G5B39_07115).
5. Adenylated molybdopterin => Molybdoenzyme molybdenum cofactor. Adenylated molybdopterin + Molybdate <=> Molybdoenzyme molybdenum cofactor + AMP + H2O (R09735, EC 2.10.1.1). Catalysed by molybdopterin molybdotransferase: G5B39_07190, G5B39_12150.

## Tetrahydrofolate biosynthesis, GTP => THF (module M00126, partly present)
1. GTP => Formamidopyrimidine nucleoside triphosphate. GTP + H2O <=> Formamidopyrimidine nucleoside triphosphate (R00428, EC 3.5.4.16). Catalysed by GTP cyclohydrolase IB: G5B39_11055.
2. Formamidopyrimidine nucleoside triphosphate => 2,5-Diaminopyrimidine nucleoside triphosphate. Formamidopyrimidine nucleoside triphosphate + H2O <=> 2,5-Diaminopyrimidine nucleoside triphosphate + Formate (R05046, EC 3.5.4.16). Catalysed by GTP cyclohydrolase IB: G5B39_11055.
3. 2,5-Diaminopyrimidine nucleoside triphosphate <=> 2,5-Diamino-6-(5'-triphosphoryl-3',4'-trihydroxy-2'-oxopentyl)-amino-4-oxopyrimidine (R05048, EC 3.5.4.16). Catalysed by GTP cyclohydrolase IB: G5B39_11055.
4. 2,5-Diamino-6-(5'-triphosphoryl-3',4'-trihydroxy-2'-oxopentyl)-amino-4-oxopyrimidine => 7,8-Dihydroneopterin 3'-triphosphate. 7,8-Dihydroneopterin 3'-triphosphate + H2O <=> 2,5-Diamino-6-(5'-triphosphoryl-3',4'-trihydroxy-2'-oxopentyl)-amino-4-oxopyrimidine (R04639, EC 3.5.4.16). Catalysed by GTP cyclohydrolase IB: G5B39_11055.
5. 7,8-Dihydroneopterin 3'-triphosphate => Dihydroneopterin phosphate. Reaction R04638.
6. Dihydroneopterin phosphate => 7,8-Dihydroneopterin. Reaction R04621.
7. 7,8-Dihydroneopterin => 6-(Hydroxymethyl)-7,8-dihydropterin. 7,8-Dihydroneopterin <=> Glycolaldehyde + 6-(Hydroxymethyl)-7,8-dihydropterin (R03504, EC 4.1.2.25). Catalysed by 7,8-dihydroneopterin aldolase/epimerase/oxygenase: G5B39_11010.
8. 6-(Hydroxymethyl)-7,8-dihydropterin => 6-Hydroxymethyl-7,8-dihydropterin diphosphate. ATP + 6-(Hydroxymethyl)-7,8-dihydropterin <=> AMP + 6-Hydroxymethyl-7,8-dihydropterin diphosphate (R03503, EC 2.7.6.3). Catalysed by 2-amino-4-hydroxy-6-hydroxymethyldihydropteridine diphosphokinase: folK (G5B39_01050).
9. From the product of step 7: 6-(Hydroxymethyl)-7,8-dihydropterin => Dihydropteroate. 6-(Hydroxymethyl)-7,8-dihydropterin + 4-Aminobenzoate <=> Dihydropteroate + H2O (R03066, EC 2.5.1.15). Catalysed by dihydropteroate synthase: folP (G5B39_11005).
10. From the product of step 8: 6-Hydroxymethyl-7,8-dihydropterin diphosphate => Dihydropteroate. 6-Hydroxymethyl-7,8-dihydropterin diphosphate + 4-Aminobenzoate <=> Diphosphate + Dihydropteroate (R03067, EC 2.5.1.15). Catalysed by dihydropteroate synthase: folP.
11. Dihydropteroate => Dihydrofolate. ATP + Dihydropteroate + L-Glutamate <=> ADP + Orthophosphate + Dihydrofolate (R02237, EC 6.3.2.12, 6.3.2.17). Catalysed by dihydrofolate synthase / folylpolyglutamate synthase: G5B39_02430.
12. Dihydrofolate <=> Tetrahydrofolate. Tetrahydrofolate + NAD+ <=> Dihydrofolate + NADH + H+ (R00936, EC 1.5.1.3). Catalysed by dihydrofolate reductase: G5B39_08470. Alternatively: Tetrahydrofolate + NADP+ <=> Dihydrofolate + NADPH + H+ (R00939, EC 1.5.1.3). Catalysed by dihydrofolate reductase: G5B39_08470.

## Further reactions
* GTP => 2,5-Diamino-6-(5-phospho-D-ribosylamino)pyrimidin-4(3H)-one. GTP + 4 H2O <=> Formate + 2,5-Diamino-6-(5-phospho-D-ribosylamino)pyrimidin-4(3H)-one + 2 Orthophosphate (R00425, EC 3.5.4.25). Catalysed by GTP cyclohydrolase II: ribA (G5B39_03460); 3,4-dihydroxy 2-butanone 4-phosphate synthase / GTP cyclohydrolase II: ribB (G5B39_09490).
* 7,8-Dihydroneopterin => 7,8-Dihydroxanthopterin. 7,8-Dihydroneopterin + Oxygen <=> 7,8-Dihydroxanthopterin + Formate + Glycolaldehyde (R11037, EC 1.13.11.81). Catalysed by 7,8-dihydroneopterin aldolase/epimerase/oxygenase: G5B39_11010.
* 7,8-Dihydroneopterin <=> 7,8-Dihydromonapterin (R11073, EC 5.1.99.8). Catalysed by 7,8-dihydroneopterin aldolase/epimerase/oxygenase: G5B39_11010.
* Dihydrofolate <=> Folate. Dihydrofolate + NAD+ <=> Folate + NADH + H+ (R02235, EC 1.5.1.3). Catalysed by dihydrofolate reductase: G5B39_08470.
* Folate => Tetrahydrofolate. Tetrahydrofolate + 2 NAD+ <=> Folate + 2 NADH + 2 H+ (R00937, EC 1.5.1.3). Catalysed by dihydrofolate reductase: G5B39_08470.
* Tetrahydrofolate <=> THF-L-glutamate. ATP + Tetrahydrofolate + L-Glutamate <=> ADP + Orthophosphate + THF-L-glutamate (R00942, EC 6.3.2.17). Catalysed by dihydrofolate synthase / folylpolyglutamate synthase: G5B39_02430.
* Folate => Tetrahydrofolate. Tetrahydrofolate + 2 NADP+ <=> Folate + 2 NADPH + 2 H+ (R00940, EC 1.5.1.3). Catalysed by dihydrofolate reductase: G5B39_08470.
* Dihydrofolate <=> Folate. Dihydrofolate + NADP+ <=> Folate + NADPH + H+ (R02236, EC 1.5.1.3). Catalysed by dihydrofolate reductase: G5B39_08470.
* 4a-Hydroxytetrahydrobiopterin => Dihydrobiopterin. 4a-Hydroxytetrahydrobiopterin <=> Dihydrobiopterin + H2O (R04734, EC 4.2.1.96). Catalysed by 4a-hydroxytetrahydrobiopterin dehydratase: G5B39_02350.
* 7,8-Dihydrobiopterin => Tetrahydrobiopterin. Tetrahydrobiopterin + NADP+ <=> 7,8-Dihydrobiopterin + NADPH + H+ (R11765, EC 1.5.1.3). Catalysed by dihydrofolate reductase: G5B39_08470.
* Molybdoenzyme molybdenum cofactor => Guanylyl molybdenum cofactor. Molybdoenzyme molybdenum cofactor + GTP <=> Guanylyl molybdenum cofactor + Diphosphate (R11581, EC 2.7.7.77). Catalysed by molybdenum cofactor guanylyltransferase: mobA (G5B39_07180).
* THF-polyglutamate <=> THF-polyglutamate. ATP + THF-polyglutamate(n) + L-Glutamate <=> ADP + Orthophosphate + THF-polyglutamate(n+1) (R04241, EC 6.3.2.17). Catalysed by dihydrofolate synthase / folylpolyglutamate synthase: G5B39_02430.

## Modules complete in this genome
* Molybdenum cofactor biosynthesis, GTP => molybdenum cofactor (M00880)
